Cell-type dependent selectivity of CCK2R signaling
Bos taurus pathway, WikiPathways WP3679
This pathway was inferred from Homo sapiens pathway WP3679.gpml (WP3679_r140517) with a 88.0% conversion rate.
Classified as: signaling pathway; pyramidal neuron; basket cell; pertussis

This pathway is based on Figure 7 of "Cell-Type Specific CCK2 Receptor Signaling Underlies the Cholecystokinin-Mediated Selective Excitation of Hippocampal Parvalbumin-Positive Fast-Spiking Basket Cells."(See Bibliography).The neuropeptide cholecystokinin (CCK) acts through its receptor CCK2R to achieve largely different functions in different types of cells. CCK, CCK2R, and CB1R have all been known to have substantial effects on anxiety and other mood disorders, and the PV+ interneurons have also been shown to be involved i na variety of cognitive functions. However,  In PV+ basket cells and CCK+ basket cells, the CCK2 receptor uses different pathways to exert different effects on the two types of basket cells. For CCK+ basket cells, CCK2 receptors in neighboring pyramidal cells act through the Gq pathway to form endocannabinoids, which, through the cannabinoid receptor type 1 on the CCK+ basket cell, inhibit the release of the neurotransmitter GABA. In contrast, for PV+ basket cells, CCK2 receptors act through the pertussin-toxin sensitive Gi pathway to regulate the intracellular Ca²⁺ through ryanodine receptors. This pathway ultimately leads to activation of a non-selective cationic conductance to depolarize the PV+ basket cells.

Interactions (the order is not curated; it follows the arrows of the diagram):
1. CCK -> GNAI1:CCK2R complex
2. GNAI1:CCK2R complex -> cyclic ADPR [endoplasmic reticulum] (catalysed by ADP-Ribose cyclase [pv+ basket cell])
3. cyclic ADPR [endoplasmic reticulum] -> (RYR1, RYR2, RYR3)
4. (Ca²⁺, Na⁺) -> (Ca²⁺, Na⁺)
5. (2-APB, Flufenamic acid) -| TRPC1
6. TRPC1 -> PV+ basket cell
7. YM022 -| CCK2R
8. GABA -> GABA
9. Pertussis toxin (NEM) -| GNAI1 [pv+ basket cell]
10. CCK -> GNAQ:CCK2R complex
11. 8-NH2-cADPR [pv+ basket cell] -| (RYR1, RYR2, RYR3)
12. Ryanodine [pv+ basket cell] -| (RYR1, RYR2, RYR3)
13. GNAQ [pyramidal cell] -> PLCB1 [pyramidal cell]
14. PLCB1 [pyramidal cell] -> DAG [pyramidal cell]
15. DAG [pyramidal cell] -> endocannabinoids [pyramidal cell]
16. endocannabinoids [pyramidal cell] -> endocannabinoids
17. endocannabinoids -> CNR1 [cck+ basket cell presynaptic terminal]
18. CNR1 [cck+ basket cell presynaptic terminal] -| GABA [cck+ basket cell presynaptic terminal] (dashed line; PMID 21173082)
19. U-73122 [pyramidal cell] -| PLCB1 [pyramidal cell]
20. DAGLA [pyramidal cell] -> DAG [pyramidal cell]
21. Ca²⁺ [endoplasmic reticulum] is linked to Ca²⁺ [pv+ basket cell] (promoted by (RYR1, RYR2, RYR3))
22. Ca²⁺ [pv+ basket cell] -> TRPC1
23. Ca²⁺ [endoplasmic reticulum] is linked to Ca²⁺ [pyramidal cell] (promoted by ITPR1 [endoplasmic reticulum])
24. Ca²⁺ [endoplasmic reticulum] is linked to Ca²⁺ [pyramidal cell] (promoted by (RYR1, RYR2, RYR3))

Also drawn, without a connecting line: GABA

Genes and proteins (12): ITPR1, GNAI1, GNAQ, RYR1, TRPC1, DAGLA, CCK, PLCB1, CNR1, ADP-Ribose cyclase, RYR2, RYR3

Metabolites: 2-APB, DAG, YM022, cyclic ADPR, 8-NH2-cADPR, Flufenamic acid, GABA, NEM, Ca²⁺, Ryanodine, endocannabinoids, U-73122, Na⁺

Diagram labels: GABA vesicles; CCK+ basket cell presynaptic terminal; Ca²⁺ stores; Pyramidal cell; Calcium stores
Notes on components:
- 8-NH2-cADPR: artifically added antagonist of cyclic ADPR
- GABA: gamma-Aminobutyric acid
- GABA: inhibitory neurotransmitter in mammalian CNS
- TRPC1: likely forms complexes with TRPC4 and TRPC5
- TRPC1: transient receptor potential ion channel
- Ryanodine: artificially added inhibitor of ryanodine receptor
- CNR1: Cannabinoid receptor 1
References:
- Lee SY et al. (2011) Cell-type-specific CCK2 receptor signaling underlies the cholecystokinin-mediated selective excitation of hippocampal parvalbumin-positive fast-spiking basket cells. J Neurosci. PMID 21795548
- Lee SH et al. (2011) Requirement for CB1 but not GABAB receptors in the cholecystokinin mediated inhibition of GABA release from cholecystokinin expressing basket cells. J Physiol. PMID 21173082